A KEGG organism pathway
Organism: Heterocephalus glaber (naked mole-rat) (Eukaryotes > Animals > Mammals > Rodents)
Genes are placed on KEGG's reference pathway by orthology. The organism may not use every step.

[Interactions and regulation (reference wiring, genes placed by orthology)]
Dopamine activates Drd1.
Amfetamine (INN) inhibits Maob/Maoa.
Prkca/Prkcb/Prkcg activates Slc6a3.
Slc6a3 binds Stx1a.
L-Glutamate activates Grin1 group (Grin1, Grin2a, Grin2b, Grin2c, Grin2d, Grin3a, Grin3b) and Gria1 group (Gria1, Gria2, Gria3, Gria4).
Calcium cation binds Calm2 group (Calm2, Calml4, Calml6, Calm1, Calml3, Calm3, Calml5, 101714220 [CALM]).
Calm2 group activates Camk2d group (Camk2d, Camk2g, Camk2b, Camk2a, Camk4).
Camk2d group activates Creb1 group (Creb1, Atf2, Atf4, Creb3l1, Creb3l4, Creb3l2, Creb3l3, Creb3, Creb5, Atf6b).
Creb1 group induces expression of Pdyn, Arc and Fos.
Amfetamine (INN) activates Th.
Amfetamine (INN) activates Camk2g group (Camk2d, Camk2g, Camk2b, Camk2a).
Camk2g group activates Slc6a3.
Drd1 activates Gnas/101705689 [GNAS].
Gnas/101705689 [GNAS] activates Adcy5.
Adcy5 activates 3',5'-Cyclic AMP.
3',5'-Cyclic AMP activates Prkaca/Prkacb.
Prkaca/Prkacb activates Gria1 group, Grin1 group and Cacna1c/Cacna1d by phosphorylation.
Ppp1r1b inhibits Ppp1cb/Ppp1ca/Ppp1cc.
Ppp1cb/Ppp1ca/Ppp1cc inhibits Creb1 group by dephosphorylation.
Calm2 group activates Ppp3ca group (Ppp3ca, Ppp3cb, Ppp3cc, Ppp3r1, Ppp3r2).
Creb1 group induces expression of Fosb.
Fosb binds Jun, Sirt1 and Hdac2/Hdac1.
Fosb represses expression of Fos.
Sirt1 represses expression of Fos.
Hdac2/Hdac1 represses expression of Fos.

[Genes]
Maob (101724899): monoamine oxidase B [K00274; EC 1.4.3.4]
Maoa (101725537): monoamine oxidase A [K00274; EC 1.4.3.4]
Th (101721615): tyrosine hydroxylase [K00501; EC 1.14.16.2]
Ddc (101697555): dopa decarboxylase [K01593; EC 4.1.1.28, 4.1.1.105]
Calm2 (101704751): calmodulin 2 [K02183]
Calml4 (101707626): calmodulin like 4 [K02183]
Calml6 (101712577): calmodulin like 6 [K02183]
Calm1 (101713746): calmodulin 1 [K02183]
101714220: calmodulin-like [K02183]
Calml3 (101716865): calmodulin like 3 [K02183]
Calm3 (101724181): calmodulin 3 [K02183]
Calml5 (101725309): calmodulin like 5 [K02183]
Prkca (101716044): protein kinase C alpha [K02677; EC 2.7.11.13]
Drd1 (101720342): dopamine receptor D1 [K04144]
Prkaca (101707235): protein kinase cAMP-activated catalytic subunit alpha [K04345; EC 2.7.11.11]
Prkacb (101721558): protein kinase cAMP-activated catalytic subunit beta [K04345; EC 2.7.11.11]
Ppp3ca (101698959): protein phosphatase 3 catalytic subunit alpha [K04348; EC 3.1.3.16]
Ppp3cb (101708178): protein phosphatase 3 catalytic subunit beta [K04348; EC 3.1.3.16]
Ppp3cc (101719947): protein phosphatase 3 catalytic subunit gamma [K04348; EC 3.1.3.16]
Atf4 (101724287): activating transcription factor 4 [K04374]
Fos (101718383): Fos proto-oncogene, AP-1 transcription factor subunit [K04379]
Jun (101722197): Jun proto-oncogene, AP-1 transcription factor subunit [K04448]
Atf2 (101717365): activating transcription factor 2 [K04450]
Camk2d (101711305): calcium/calmodulin dependent protein kinase II delta [K04515; EC 2.7.11.17]
Camk2g (101713923): calcium/calmodulin dependent protein kinase II gamma [K04515; EC 2.7.11.17]
Camk2b (101718749): calcium/calmodulin dependent protein kinase II beta [K04515; EC 2.7.11.17]
Camk2a (101722229): calcium/calmodulin dependent protein kinase II alpha [K04515; EC 2.7.11.17]
Stx1a (101701572): syntaxin 1A [K04560]
101705689: guanine nucleotide-binding protein G(s) subunit alpha isoforms short [K04632]
Gnas (101716905): GNAS complex locus [K04632]
Cacna1c (101717129): calcium voltage-gated channel subunit alpha1 C [K04850]
Cacna1d (101714832): calcium voltage-gated channel subunit alpha1 D [K04851]
Slc6a3 (101709245): solute carrier family 6 (neurotransmitter transporter, dopamine) member 3 [K05036]
Gria1 (101724828): glutamate ionotropic receptor AMPA type subunit 1 [K05197]
Gria2 (101708417): glutamate ionotropic receptor AMPA type subunit 2 [K05198]
Gria3 (101713289): glutamate ionotropic receptor AMPA type subunit 3 [K05199]
Gria4 (101698538): glutamate ionotropic receptor AMPA type subunit 4 [K05200]
Grin1 (101720185): glutamate ionotropic receptor NMDA type subunit 1 [K05208]
Grin2a (101716707): glutamate ionotropic receptor NMDA type subunit 2A [K05209]
Grin2b (101723091): glutamate ionotropic receptor NMDA type subunit 2B [K05210]
Grin2c (101698922): glutamate ionotropic receptor NMDA type subunit 2C [K05211]
Grin2d (101710918): glutamate ionotropic receptor NMDA type subunit 2D [K05212]
Grin3a (101711032): glutamate ionotropic receptor NMDA type subunit 3A [K05213]
Grin3b (101711021): glutamate ionotropic receptor NMDA type subunit 3B [K05214]
Camk4 (101700365): calcium\/calmodulin dependent protein kinase IV [K05869; EC 2.7.11.17]
Creb1 (101712503): cAMP responsive element binding protein 1 [K05870]
Hdac2 (101712029): histone deacetylase 2 [K06067; EC 3.5.1.98]
Hdac1 (101715102): histone deacetylase 1 [K06067; EC 3.5.1.98]
Ppp3r1 (101706255): protein phosphatase 3 regulatory subunit B, alpha [K06268]
Ppp3r2 (101710684): protein phosphatase 3 regulatory subunit B, beta [K06268]
Ppp1cb (101698044): protein phosphatase 1 catalytic subunit beta [K06269; EC 3.1.3.16]
Ppp1ca (101705408): protein phosphatase 1 catalytic subunit alpha [K06269; EC 3.1.3.16]
Ppp1cc (101714468): protein phosphatase 1 catalytic subunit gamma [K06269; EC 3.1.3.16]
Adcy5 (101702436): adenylate cyclase 5 [K08045; EC 4.6.1.1]
Slc18a1 (101703356): solute carrier family 18 member A1 [K08155]
Slc18a2 (101725597): solute carrier family 18 member A2 [K08155]
Fosb (101701147): FosB proto-oncogene, AP-1 transcription factor subunit [K09029]
Creb5 (101703315): cAMP responsive element binding protein 5 [K09047]
Creb3l1 (101698748): cAMP responsive element binding protein 3 like 1 [K09048]
Creb3l4 (101706643): cAMP responsive element binding protein 3 like 4 [K09048]
Creb3l2 (101715715): cAMP responsive element binding protein 3 like 2 [K09048]
Creb3l3 (101716023): cAMP responsive element binding protein 3 like 3 [K09048]
Creb3 (101718447): cAMP responsive element binding protein 3 [K09048]
Atf6b (101715793): activating transcription factor 6 beta [K09049]
Sirt1 (101720282): sirtuin 1 [K11411; EC 2.3.1.286]
Ppp1r1b (101708486): protein phosphatase 1 regulatory inhibitor subunit 1B [K15494]
Pdyn (101706698): prodynorphin [K15840]
Arc (101705961): activity-regulated cytoskeleton-associated protein [K15867]
Prkcb (101722702): protein kinase C beta [K19662; EC 2.7.11.13]
Prkcg (101698346): protein kinase C gamma [K19663; EC 2.7.11.13]

This pathway is Amphetamine addiction - Heterocephalus glaber (naked mole-rat).
KEGG pathway hgl05031
Class: Human Diseases > Substance dependence

Amphetamine is a psychostimulant drug that exerts persistent addictive effects. Most addictive drugs increase extracellular concentrations of dopamine (DA) in nucleus accumbens (NAc) and medial prefrontal cortex (mPFC), projection areas of mesocorticolimbic DA neurons and key components of the "brain reward circuit". Amphetamine achieves this elevation in extracellular levels of DA by promoting efflux from synaptic terminals. Acute administration of amphetamine induces phosphorylation of cAMP response element-binding protein (CREB) and expression of a number of immediate early genes (IEGs), such as c-fos. The IEGs is likely to initiate downstream molecular events, which may have important roles in the induction and maintenance of addictive states. Chronic exposure to amphetamine induces a unique transcription factor delta FosB, which plays an essential role in long-term adaptive changes in the brain.
